One subsystem of EMBL GEMs Demequina flava NBRC 105854, a genome-scale metabolic model of Demequina flava NBRC 105854: 11 reactions and 11 genes.
The model file names no subsystems; reactions are grouped by the subsystem or pathway that their identifiers have in BiGG, VMH, KEGG or MetaCyc, so a group may be only a fragment of its pathway.

- Acetate + ATP <=> Acetyl phosphate + ADP in the cytosol. Acetate kinase (EC 2.7.2.15), encoded by WP_061960913.1.
- Acetyl-CoA + Phosphate <=> Acetyl phosphate + CoA in the cytosol. Phosphotransacetylase (EC 2.3.1.8), encoded by WP_061960912.1.
- Acetate + ATP + CoA => Acetyl-CoA + AMP + Diphosphate in the cytosol. Acetyl-CoA synthetase (EC 6.2.1.1), encoded by WP_061961524.1.
- Acetaldehyde + CoA + NAD+ <=> Acetyl-CoA + H+ + NADH in the cytosol. Acetaldehyde dehydrogenase (acetylating) (EC 1.2.1.10), encoded by WP_061960694.1.
- Acetol + H+ + NADPH => (S)-Propane-1,2-diol + NADP+ in the cytosol. Aldose reductase (acetol), no gene assigned.
- H+ + Oxaloacetate => CO2 + Pyruvate in the cytosol. Oxaloacetate decarboxylase (EC 4.1.1.3), encoded by WP_082096199.1.
- CoA + Pyruvate => Acetyl-CoA + Formate in the cytosol. Pyruvate formate lyase (EC 2.3.1.54), encoded by WP_061960696.1 or (WP_061960695.1 and WP_061960696.1).
- CoA + H+ + Pyruvate + Flavodoxin (oxidized) - obsolete => Acetyl-CoA + CO2 + Flavodoxin (reduced) - obsolete in the cytosol. Pyruvate flavodoxin oxidoreductase (EC 1.2.7.-, 1.2.7.1), encoded by WP_061961631.1 and WP_082095927.1.
- H+ + Pyruvate => Acetaldehyde + CO2 in the cytosol. Pyruvate decarboxylase (EC 4.1.1.1), encoded by WP_061960418.1.
- Acetaldehyde + H+ + NADH => Ethanol + NAD+ in the cytosol. Alcohol dehydrogenase  reverse rxn  acetaldehyde   ethanol (EC 1.1.1.71), encoded by WP_061961901.1.
- Ethanol + NAD+ <=> Acetaldehyde + H+ + NADH in the cytosol. Alcohol dehydrogenase (ethanol) (EC 1.1.1.71), encoded by WP_061961901.1.

Genes: WP_061960694.1, WP_061960913.1, WP_061961524.1, WP_061961901.1, WP_082096199.1, WP_061960696.1, WP_061960695.1, WP_061961631.1, WP_082095927.1, WP_061960912.1, WP_061960418.1

Subsystem: Pyruvate metabolism